Organism: Halomonas daqiaonensis. Proteins placed by automatic annotation (unreviewed entries).

Sub-pathway: IMP from 5-formamido-1-(5-phospho-D-ribosyl)imidazole-4-carboxamide
Step 1 of 1: IMP cyclohydrolase (EC 3.5.4.10); phosphoribosylaminoimidazolecarboxamide formyltransferase (EC 2.1.2.3). Genes: purH (SAMN04488129_10536, A0A1H7KLR1)
  IMP + H2O = 5-formamido-1-(5-phospho-D-ribosyl)imidazole-4-carboxamide [RHEA:18445]
  (6R)-10-formyltetrahydrofolate + 5-amino-1-(5-phospho-beta-D-ribosyl)imidazole-4-carboxamide = 5-formamido-1-(5-phospho-D-ribosyl)imidazole-4-carboxamide + (6S)-5,6,7,8-tetrahydrofolate [RHEA:22192]

Sub-pathway: N(1)-(5-phospho-D-ribosyl)glycinamide from 5-phospho-alpha-D-ribose 1-diphosphate
Step 1 of 2: amidophosphoribosyltransferase (EC 2.4.2.14). Genes: purF (SAMN04488129_102174, A0A1H7HAM8)
  5-phospho-beta-D-ribosylamine + L-glutamate + diphosphate = 5-phospho-alpha-D-ribose 1-diphosphate + L-glutamine + H2O [RHEA:14905]
Step 2 of 2: phosphoribosylamine--glycine ligase (EC 6.3.4.13). Genes: purD (SAMN04488129_107160, A0A1H7N5M4)
  5-phospho-beta-D-ribosylamine + glycine + ATP = N(1)-(5-phospho-beta-D-ribosyl)glycinamide + ADP + phosphate + H(+) [RHEA:17453]

Sub-pathway: N(2)-formyl-N(1)-(5-phospho-D-ribosyl)glycinamide from N(1)-(5-phospho-D-ribosyl)glycinamide (10-formyl THF route)
Step 1 of 1: phosphoribosylglycinamide formyltransferase 1 (EC 2.1.2.2). Genes: purN (SAMN04488129_102115, A0A1H7H7C5)
  N(1)-(5-phospho-beta-D-ribosyl)glycinamide + (6R)-10-formyltetrahydrofolate = N(2)-formyl-N(1)-(5-phospho-beta-D-ribosyl)glycinamide + (6S)-5,6,7,8-tetrahydrofolate + H(+) [RHEA:15053]

Sub-pathway: 5-amino-1-(5-phospho-D-ribosyl)imidazole from N(2)-formyl-N(1)-(5-phospho-D-ribosyl)glycinamide
Step 1 of 2: phosphoribosylformylglycinamidine synthase (EC 6.3.5.3). Genes: purL (SAMN04488129_10763, A0A1H7MTL7)
  N(2)-formyl-N(1)-(5-phospho-beta-D-ribosyl)glycinamide + L-glutamine + ATP + H2O = 2-formamido-N(1)-(5-O-phospho-beta-D-ribosyl)acetamidine + L-glutamate + ADP + phosphate + H(+) [RHEA:17129]
Step 2 of 2: phosphoribosylformylglycinamidine cyclo-ligase (EC 6.3.3.1). Genes: purM (SAMN04488129_102114, A0A1H7H4R5)
  2-formamido-N(1)-(5-O-phospho-beta-D-ribosyl)acetamidine + ATP = 5-amino-1-(5-phospho-beta-D-ribosyl)imidazole + ADP + phosphate + H(+) [RHEA:23032]

Sub-pathway: 5-amino-1-(5-phospho-D-ribosyl)imidazole-4-carboxylate from 5-amino-1-(5-phospho-D-ribosyl)imidazole (N5-CAIR route)
Step 1 of 2: 5-(carboxyamino)imidazole ribonucleotide synthase (EC 6.3.4.18). Genes: purK (SAMN04488129_11445, A0A1H7SAS9)
  5-amino-1-(5-phospho-beta-D-ribosyl)imidazole + hydrogencarbonate + ATP = 5-carboxyamino-1-(5-phospho-D-ribosyl)imidazole + ADP + phosphate + 2 H(+) [RHEA:19317]
Step 2 of 2: 5-(carboxyamino)imidazole ribonucleotide mutase (EC 5.4.99.18). Genes: purE (SAMN04488129_11446, A0A1H7SDA5)
  5-carboxyamino-1-(5-phospho-D-ribosyl)imidazole + H(+) = 5-amino-1-(5-phospho-D-ribosyl)imidazole-4-carboxylate [RHEA:13193]

Sub-pathway: 5-amino-1-(5-phospho-D-ribosyl)imidazole-4-carboxamide from 5-amino-1-(5-phospho-D-ribosyl)imidazole-4-carboxylate
Step 1 of 2: phosphoribosylaminoimidazolesuccinocarboxamide synthase (EC 6.3.2.6). Genes: purC (SAMN04488129_10782, A0A1H7MWZ4)
  5-amino-1-(5-phospho-D-ribosyl)imidazole-4-carboxylate + L-aspartate + ATP = (2S)-2-[5-amino-1-(5-phospho-beta-D-ribosyl)imidazole-4-carboxamido]succinate + ADP + phosphate + 2 H(+) [RHEA:22628]
Step 2 of 2: adenylosuccinate lyase (EC 4.3.2.2). Genes: SAMN04488129_105160 (A0A1H7L512)
  N(6)-(1,2-dicarboxyethyl)-AMP = fumarate + AMP [RHEA:16853]
  (2S)-2-[5-amino-1-(5-phospho-beta-D-ribosyl)imidazole-4-carboxamido]succinate = 5-amino-1-(5-phospho-beta-D-ribosyl)imidazole-4-carboxamide + fumarate [RHEA:23920]

Sub-pathway: formate from 10-formyl-5,6,7,8-tetrahydrofolate
Step 1 of 1: formyltetrahydrofolate deformylase (EC 3.5.1.10). Genes: purU (SAMN04488129_10262, A0A1H7GTL5), purU (SAMN04488129_11874, A0A1H7TY75)
  (6R)-10-formyltetrahydrofolate + H2O = (6S)-5,6,7,8-tetrahydrofolate + formate + H(+) [RHEA:19833]

Pathway: IMP biosynthesis via de novo pathway (purine metabolism) in Halomonas daqiaonensis.
